(R,R)-butane-2,3-diol biosynthesis in Hanstruepera neustonica

Class: Polyol metabolism. Proteins placed by automatic annotation (unreviewed entries).

Other members. Genes: C1T31_05635 (A0A2K1E1A8)
